Organism: Manihot esculenta
Source: MapMan bin assignment (MapMan store resource 540)

Genes assigned to this bin (2):
- LOC110617204 (AUGMIN subunit 8)
- manes.14g142900

MapMan bin: Cytoskeleton organisation > microtubular network > microtubule Tubulin heterodimer formation > Augmin gamma-Tubulin Ring Complex recruiting complex > component AUG8
Identifier: 20.1.2.2.8
Parent bin: Cytoskeleton organisation > microtubular network > microtubule Tubulin heterodimer formation > Augmin gamma-Tubulin Ring Complex recruiting complex
